Galactose metabolism - Catenibacterium mitsuokai
KEGG pathway cmit00052
Organism: Catenibacterium mitsuokai (Prokaryotes > Bacteria > other Bacillota > Catenibacterium)
Genes are placed on KEGG's reference pathway by orthology. The organism may not use every step.
Class: Metabolism > Carbohydrate metabolism

## Galactose degradation, Leloir pathway, galactose => alpha-D-glucose-1P (module M00632, complete in this genome)
Step 1: D-Galactose <=> alpha-D-Galactose (R10619, EC 5.1.3.3). Catalysed by aldose 1-epimerase: NQ499_03595, NQ499_13070.
Step 2: alpha-D-Galactose => alpha-D-Galactose 1-phosphate. ATP + alpha-D-Galactose <=> ADP + alpha-D-Galactose 1-phosphate (R01092, EC 2.7.1.6). Catalysed by galactokinase: NQ499_00175, NQ499_03600, NQ499_13020, NQ499_13065.
Step 3: alpha-D-Galactose 1-phosphate + UDP-glucose <=> UDP-alpha-D-galactose + D-Glucose 1-phosphate. UDP-glucose + alpha-D-Galactose 1-phosphate <=> D-Glucose 1-phosphate + UDP-alpha-D-galactose (R00955, EC 2.7.7.12). Catalysed by UDPglucose--hexose-1-phosphate uridylyltransferase: galT (NQ499_03590).
Step 4: UDP-alpha-D-galactose <=> UDP-glucose. UDP-glucose <=> UDP-alpha-D-galactose (R00291, EC 5.1.3.2). Catalysed by UDP-glucose 4-epimerase: galE (NQ499_00180), galE (NQ499_03605).

## Further reactions
UDP-alpha-D-galactose <=> UDP-alpha-D-galactofuranose (R00505, EC 5.4.99.9). Catalysed by UDP-galactopyranose mutase: glf (NQ499_13255), glf (NQ499_13290).
D-Tagatose 6-phosphate <=> D-Tagatose 1,6-bisphosphate. D-Tagatose 6-phosphate + ATP <=> D-Tagatose 1,6-bisphosphate + ADP (R03236, EC 2.7.1.11). Catalysed by 6-phosphofructokinase 1: pfkA (NQ499_09925); ATP-dependent phosphofructokinase / diphosphate-dependent phosphofructokinase: NQ499_03690, NQ499_04630, NQ499_07630.
D-Tagatose 6-phosphate <=> D-Tagatose 1,6-bisphosphate. CTP + D-Tagatose 6-phosphate <=> CDP + D-Tagatose 1,6-bisphosphate (R03237, EC 2.7.1.11). Catalysed by 6-phosphofructokinase 1: pfkA.
D-Tagatose 6-phosphate <=> D-Tagatose 1,6-bisphosphate. UTP + D-Tagatose 6-phosphate <=> UDP + D-Tagatose 1,6-bisphosphate (R03238, EC 2.7.1.11). Catalysed by 6-phosphofructokinase 1: pfkA.
D-Tagatose 6-phosphate <=> D-Tagatose 1,6-bisphosphate. ITP + D-Tagatose 6-phosphate <=> IDP + D-Tagatose 1,6-bisphosphate (R03239, EC 2.7.1.11). Catalysed by 6-phosphofructokinase 1: pfkA.
Lactose => Lactose 6'-phosphate. Protein N(pi)-phospho-L-histidine + Lactose <=> Protein histidine + Lactose 6'-phosphate (R04393, EC 2.7.1.207). Catalysed by lactose PTS system EIIA component: NQ499_00155; lactose PTS system EIICB component: NQ499_00160.
Lactose 6'-phosphate => D-Galactose 6-phosphate. Lactose 6'-phosphate + H2O <=> beta-D-Glucose + D-Galactose 6-phosphate (R03256, EC 3.2.1.85). Catalysed by 6-phospho-beta-galactosidase: lacG (NQ499_00165).
Galactan => D-Galactose. Galactan + H2O <=> D-Galactose + Galactan (R01105, EC 3.2.1.23). Catalysed by beta-galactosidase: NQ499_03575.
Sucrose => D-Glucose + D-Fructose. Sucrose + H2O <=> D-Fructose + D-Glucose (R00801, EC 3.2.1.10, 3.2.1.26). Catalysed by oligo-1,6-glucosidase: NQ499_01115; beta-fructofuranosidase: NQ499_01200, NQ499_01225.
Raffinose => Melibiose. Raffinose + H2O <=> Melibiose + D-Fructose (R02410, EC 3.2.1.26). Catalysed by beta-fructofuranosidase: NQ499_01200, NQ499_01225.
Stachyose => D-Gal alpha 1->6D-Gal alpha 1->6D-Glucose. Stachyose + H2O <=> D-Gal alpha 1->6D-Gal alpha 1->6D-Glucose + D-Fructose (R03635, EC 3.2.1.26). Catalysed by beta-fructofuranosidase: NQ499_01200, NQ499_01225.
D-Glucose 1-phosphate <=> alpha-D-Glucose 6-phosphate (R00959, EC 5.4.2.2). Catalysed by phosphoglucomutase: NQ499_12615.
N-Acetyl-D-galactosamine => N-Acetyl-D-galactosamine 6-phosphate. N-Acetyl-D-galactosamine + Protein N(pi)-phospho-L-histidine <=> N-Acetyl-D-galactosamine 6-phosphate + Protein histidine (R08366, EC 2.7.1.-). Catalysed by N-acetylgalactosamine PTS system EIIA component: NQ499_02815.
D-Galactosamine => D-Galactosamine 6-phosphate. D-Galactosamine + Protein N(pi)-phospho-L-histidine <=> D-Galactosamine 6-phosphate + Protein histidine (R08367, EC 2.7.1.-). Catalysed by N-acetylgalactosamine PTS system EIIA component: NQ499_02815.

## Modules complete in this genome
Galactose degradation, Leloir pathway, galactose => alpha-D-glucose-1P (M00632)
UDP-Gal biosynthesis, Gal => UDP-Gal (M00554)
UDP-Galf biosynthesis, UDP-Glc => UDP-Galf (M01004)
